# Phenylalanine, tyrosine and tryptophan biosynthesis - Chlamydia buteonis
KEGG pathway cbue00400
Organism: Chlamydia buteonis (Prokaryotes > Bacteria > Chlamydiota > Chlamydia)
Projected from a reference pathway through KEGG orthologs, so not all of it need apply to this organism.
Class: Metabolism > Amino acid metabolism

[Shikimate pathway, phosphoenolpyruvate + erythrose-4P => chorismate (module M00022, complete in this genome)]
Step 1: Phosphoenolpyruvate + D-Erythrose 4-phosphate => 2-Dehydro-3-deoxy-D-arabino-heptonate 7-phosphate. Phosphoenolpyruvate + D-Erythrose 4-phosphate + H2O <=> 2-Dehydro-3-deoxy-D-arabino-heptonate 7-phosphate + Orthophosphate (R01826, EC 2.5.1.54). Catalysed by 3-deoxy-7-phosphoheptulonate synthase: aroF (HBN95_04165).
Step 2: 2-Dehydro-3-deoxy-D-arabino-heptonate 7-phosphate => 3-Dehydroquinate. 2-Dehydro-3-deoxy-D-arabino-heptonate 7-phosphate <=> 3-Dehydroquinate + Orthophosphate (R03083, EC 4.2.3.4). Catalysed by 3-dehydroquinate synthase: HBN95_01935.
Step 3: 3-Dehydroquinate <=> 3-Dehydroshikimate. 3-Dehydroquinate <=> 3-Dehydroshikimate + H2O (R03084, EC 4.2.1.10). Catalysed by 3-dehydroquinate dehydratase / shikimate dehydrogenase: HBN95_01930.
Step 4: 3-Dehydroshikimate <=> Shikimate. Shikimate + NADP+ <=> 3-Dehydroshikimate + NADPH + H+ (R02413, EC 1.1.1.25). Catalysed by 3-dehydroquinate dehydratase / shikimate dehydrogenase: HBN95_01930.
Step 5: Shikimate => Shikimate 3-phosphate. ATP + Shikimate <=> ADP + Shikimate 3-phosphate (R02412, EC 2.7.1.71). Catalysed by shikimate kinase: HBN95_01945.
Step 6: Shikimate 3-phosphate <=> 5-O-(1-Carboxyvinyl)-3-phosphoshikimate. Phosphoenolpyruvate + Shikimate 3-phosphate <=> Orthophosphate + 5-O-(1-Carboxyvinyl)-3-phosphoshikimate (R03460, EC 2.5.1.19). Catalysed by 3-phosphoshikimate 1-carboxyvinyltransferase: aroA (HBN95_01950).
Step 7: 5-O-(1-Carboxyvinyl)-3-phosphoshikimate => Chorismate. 5-O-(1-Carboxyvinyl)-3-phosphoshikimate <=> Chorismate + Orthophosphate (R01714, EC 4.2.3.5). Catalysed by chorismate synthase: aroC (HBN95_01940).

[Further reactions]
- Phenylpyruvate <=> L-Phenylalanine. L-Phenylalanine + 2-Oxoglutarate <=> Phenylpyruvate + L-Glutamate (R00694, EC 2.6.1.1). Catalysed by aspartate aminotransferase: HBN95_00445.
- 3-(4-Hydroxyphenyl)pyruvate <=> L-Tyrosine. L-Tyrosine + 2-Oxoglutarate <=> 3-(4-Hydroxyphenyl)pyruvate + L-Glutamate (R00734, EC 2.6.1.1). Catalysed by aspartate aminotransferase: HBN95_00445.

[Modules complete in this genome]
- Shikimate pathway, phosphoenolpyruvate + erythrose-4P => chorismate (M00022)
